Pathway: Tryptophan metabolism - Streptomyces phaeolivaceus
KEGG pathway sphv00380
Organism: Streptomyces phaeolivaceus (Prokaryotes > Bacteria > Actinomycetota > Streptomyces)
Genes are placed on KEGG's reference pathway by orthology. The organism may not use every step.
Class: Metabolism > Amino acid metabolism

Reactions:
  L-Tryptophan => L-Formylkynurenine. L-Tryptophan + Oxygen <=> L-Formylkynurenine (R00678, EC 1.13.11.11). Catalysed by tryptophan 2,3-dioxygenase: F9278_26565.
  3-Hydroxy-L-kynurenine => 3-Hydroxyanthranilate. 3-Hydroxy-L-kynurenine + H2O <=> 3-Hydroxyanthranilate + L-Alanine (R02668, EC 3.7.1.3). Catalysed by kynureninase: F9278_26570.
  L-Tryptophan => Indole. L-Tryptophan + H2O <=> Indole + Pyruvate + Ammonia (R00673, EC 4.1.99.1). Catalysed by tryptophanase: F9278_00830, F9278_05175.
  3-Hydroxyanthranilate => Cinnavalininate. 2 3-Hydroxyanthranilate + 4 Oxygen <=> Cinnavalininate + 2 Superoxide + 2 Hydrogen peroxide + 2 H+ (R02670, EC 1.11.1.21, 1.11.1.6). Catalysed by catalase: F9278_05095; catalase-peroxidase: katG (F9278_42990).
  Indole-3-acetaldehyde => Indole-3-acetate. Indole-3-acetaldehyde + NAD+ + H2O <=> Indole-3-acetate + NADH + H+ (R02678, EC 1.2.1.3). Catalysed by aldehyde dehydrogenase (NAD+): F9278_08280, F9278_12220, F9278_28975, F9278_31750.
  (Indol-3-yl)acetamide => Indole-3-acetate. (Indol-3-yl)acetamide + H2O <=> Indole-3-acetate + Ammonia (R03096, EC 3.5.1.4). Catalysed by amidase: F9278_30185, F9278_42250, F9278_42450, F9278_45450.
  L-Formylkynurenine => Formylanthranilate. L-Formylkynurenine + H2O <=> Formylanthranilate + L-Alanine (R03936, EC 3.7.1.3). Catalysed by kynureninase: F9278_26570.
  L-Kynurenine => Anthranilate. L-Kynurenine + H2O <=> Anthranilate + L-Alanine (R00987, EC 3.7.1.3). Catalysed by kynureninase: F9278_26570.
  3-Hydroxykynurenamine => 4,8-Dihydroxyquinoline. 3-Hydroxykynurenamine + Oxygen <=> 4,8-Dihydroxyquinoline + Ammonia + Hydrogen peroxide (R04907, EC 1.4.3.4). Catalysed by monoamine oxidase: F9278_45925.
  2-Oxoadipate => Glutaryl-CoA. 2-Oxoadipate + CoA + NAD+ <=> Glutaryl-CoA + CO2 + NADH + H+ (R01933, EC 1.2.1.-). Catalysed by dihydrolipoyl dehydrogenase: lpdA (F9278_11270).
  Glutaryl-CoA => Crotonoyl-CoA. Glutaryl-CoA + Electron-transferring flavoprotein <=> Crotonoyl-CoA + Reduced electron-transferring flavoprotein + CO2 (R02488, EC 1.3.8.6). Catalysed by glutaryl-CoA dehydrogenase: F9278_08530, F9278_44185.
  Crotonoyl-CoA => (S)-3-Hydroxybutanoyl-CoA. (S)-3-Hydroxybutanoyl-CoA <=> Crotonoyl-CoA + H2O (R03026, EC 4.2.1.17). Catalysed by enoyl-CoA hydratase: F9278_34320; 3-hydroxyacyl-CoA dehydrogenase / enoyl-CoA hydratase / 3-hydroxybutyryl-CoA epimerase: F9278_40615.
  (S)-3-Hydroxybutanoyl-CoA => Acetoacetyl-CoA. (S)-3-Hydroxybutanoyl-CoA + NAD+ <=> Acetoacetyl-CoA + NADH + H+ (R01975, EC 1.1.1.35). Catalysed by 3-hydroxyacyl-CoA dehydrogenase / enoyl-CoA hydratase / 3-hydroxybutyryl-CoA epimerase: F9278_40615.
  Acetoacetyl-CoA => Acetyl-CoA. 2 Acetyl-CoA <=> CoA + Acetoacetyl-CoA (R00238, EC 2.3.1.9). Catalysed by acetyl-CoA C-acetyltransferase: F9278_02255, F9278_18900, F9278_34010, F9278_40610, F9278_41840.
  5-Hydroxykynurenamine => 4,6-Dihydroxyquinoline. 5-Hydroxykynurenamine + H2O + Oxygen <=> 4,6-Dihydroxyquinoline + Ammonia + Hydrogen peroxide + H2O (R04908, EC 1.4.3.4). Catalysed by monoamine oxidase: F9278_45925.
  Serotonin => 5-Hydroxyindoleacetaldehyde. Serotonin + H2O + Oxygen <=> 5-Hydroxyindoleacetaldehyde + Ammonia + Hydrogen peroxide (R02908, EC 1.4.3.4). Catalysed by monoamine oxidase: F9278_45925.
  5-Hydroxyindoleacetaldehyde => 5-Hydroxyindoleacetate. 5-Hydroxyindoleacetaldehyde + NAD+ + H2O <=> 5-Hydroxyindoleacetate + H+ + NADH (R04903, EC 1.2.1.3). Catalysed by aldehyde dehydrogenase (NAD+): F9278_08280, F9278_12220, F9278_28975, F9278_31750.
  Tryptamine => Indole-3-acetaldehyde. Tryptamine + H2O + Oxygen <=> Indole-3-acetaldehyde + Ammonia + Hydrogen peroxide (R02173, EC 1.4.3.4). Catalysed by monoamine oxidase: F9278_45925.
